Organism: Homo sapiens

Predicted complexes listed under this subunit:
[this subunit], ZNF7, ZNF696 [hu.MAP]
[this subunit], GGNBP2, ZNF331 [hu.MAP3]

Subunit: IPO8